Valine, leucine and isoleucine biosynthesis - Pirellula staleyi
KEGG pathway psl00290
Organism: Pirellula staleyi (Prokaryotes > Bacteria > Planctomycetota > Pirellula)
Derived from the reference map by orthology, which does not show that the pathway is active here.
Class: Metabolism > Amino acid metabolism

Valine/isoleucine biosynthesis, pyruvate => valine / 2-oxobutanoate => isoleucine (module M00019, complete in this genome)
1. Pyruvate => (S)-2-Acetolactate. (S)-2-Acetolactate + CO2 <=> 2 Pyruvate (R00226, EC 2.2.1.6). Catalysed by acetolactate synthase I/II/III large subunit: Psta_1779; acetolactate synthase I/III small subunit: Psta_4688.
2. (S)-2-Acetolactate <=> 3-Hydroxy-3-methyl-2-oxobutanoic acid (R05071, EC 1.1.1.86). Catalysed by ketol-acid reductoisomerase: Psta_4689.
3. 3-Hydroxy-3-methyl-2-oxobutanoic acid <=> (R)-2,3-Dihydroxy-3-methylbutanoate. (R)-2,3-Dihydroxy-3-methylbutanoate + NADP+ <=> 3-Hydroxy-3-methyl-2-oxobutanoic acid + NADPH + H+ (R04440, EC 1.1.1.86). Catalysed by ketol-acid reductoisomerase: Psta_4689.
- Alternative to steps 2-3: (S)-2-Acetolactate => (R)-2,3-Dihydroxy-3-methylbutanoate. (R)-2,3-Dihydroxy-3-methylbutanoate + NADP+ <=> (S)-2-Acetolactate + NADPH + H+ (R04439, EC 1.1.1.86). Catalysed by ketol-acid reductoisomerase: Psta_4689.
4. (R)-2,3-Dihydroxy-3-methylbutanoate => 3-Methyl-2-oxobutanoic acid. (R)-2,3-Dihydroxy-3-methylbutanoate <=> 3-Methyl-2-oxobutanoic acid + H2O (R04441, EC 4.2.1.9). Catalysed by dihydroxy-acid dehydratase: Psta_3292.
5. 3-Methyl-2-oxobutanoic acid => L-Valine. L-Valine + 2-Oxoglutarate <=> 3-Methyl-2-oxobutanoic acid + L-Glutamate (R01214, EC 2.6.1.42). Catalysed by branched-chain amino acid aminotransferase: Psta_0643.
6. New starting compound: 2-Oxobutanoate => (S)-2-Aceto-2-hydroxybutanoate. Pyruvate + 2-Oxobutanoate <=> (S)-2-Aceto-2-hydroxybutanoate + CO2 (R08648, EC 2.2.1.6). Catalysed by acetolactate synthase I/II/III large subunit: Psta_1779; acetolactate synthase I/III small subunit: Psta_4688.
7. (S)-2-Aceto-2-hydroxybutanoate <=> (R)-3-Hydroxy-3-methyl-2-oxopentanoate (R05069, EC 1.1.1.86). Catalysed by ketol-acid reductoisomerase: Psta_4689.
8. (R)-3-Hydroxy-3-methyl-2-oxopentanoate <=> (R)-2,3-Dihydroxy-3-methylpentanoate. (R)-2,3-Dihydroxy-3-methylpentanoate + NADP+ <=> (R)-3-Hydroxy-3-methyl-2-oxopentanoate + NADPH + H+ (R05068, EC 1.1.1.86). Catalysed by ketol-acid reductoisomerase: Psta_4689.
9. (R)-2,3-Dihydroxy-3-methylpentanoate => (S)-3-Methyl-2-oxopentanoic acid. (R)-2,3-Dihydroxy-3-methylpentanoate <=> (S)-3-Methyl-2-oxopentanoic acid + H2O (R05070, EC 4.2.1.9). Catalysed by dihydroxy-acid dehydratase: Psta_3292.
10. (S)-3-Methyl-2-oxopentanoic acid => L-Isoleucine. L-Isoleucine + 2-Oxoglutarate <=> (S)-3-Methyl-2-oxopentanoic acid + L-Glutamate (R02199, EC 2.6.1.42). Catalysed by branched-chain amino acid aminotransferase: Psta_0643.

Leucine biosynthesis, 2-oxoisovalerate => 2-oxoisocaproate (module M00432, complete in this genome)
1. 3-Methyl-2-oxobutanoic acid + Acetyl-CoA => alpha-Isopropylmalate. alpha-Isopropylmalate + CoA <=> Acetyl-CoA + 3-Methyl-2-oxobutanoic acid + H2O (R01213, EC 2.3.3.13). Catalysed by 2-isopropylmalate synthase: Psta_3255, Psta_4375.
2. alpha-Isopropylmalate <=> (2R,3S)-3-Isopropylmalate. alpha-Isopropylmalate <=> 2-Isopropylmaleate + H2O (R03968, EC 4.2.1.33). Catalysed by 3-isopropylmalate/(R)-2-methylmalate dehydratase large subunit: Psta_3946; 3-isopropylmalate/(R)-2-methylmalate dehydratase small subunit: Psta_3945. Then: (2R,3S)-3-Isopropylmalate <=> 2-Isopropylmaleate + H2O (R04001, EC 4.2.1.33). Catalysed by 3-isopropylmalate/(R)-2-methylmalate dehydratase large subunit: Psta_3946; 3-isopropylmalate/(R)-2-methylmalate dehydratase small subunit: Psta_3945.
3. (2R,3S)-3-Isopropylmalate => 4-Methyl-2-oxopentanoate. (2R,3S)-3-Isopropylmalate + NAD+ <=> (2S)-2-Isopropyl-3-oxosuccinate + NADH + H+ (R04426, EC 1.1.1.85). Catalysed by 3-isopropylmalate dehydrogenase: Psta_2334. Then: 4-Methyl-2-oxopentanoate + CO2 <=> (2S)-2-Isopropyl-3-oxosuccinate (R01652). Non-enzymatic.

Isoleucine biosynthesis, pyruvate => 2-oxobutanoate (module M00535, partly present)
1. Pyruvate => (R)-2-Methylmalate. Reaction R07399. No gene is listed for this step.
2. (R)-2-Methylmalate => 2-Methylmaleate. (R)-2-Methylmalate <=> 2-Methylmaleate + H2O (R03896, EC 4.2.1.35). Catalysed by 3-isopropylmalate/(R)-2-methylmalate dehydratase large subunit: Psta_3946; 3-isopropylmalate/(R)-2-methylmalate dehydratase small subunit: Psta_3945.
3. 2-Methylmaleate => D-erythro-3-Methylmalate. 2-Methylmaleate + H2O <=> D-erythro-3-Methylmalate (R03898, EC 4.2.1.35). Catalysed by 3-isopropylmalate/(R)-2-methylmalate dehydratase large subunit: Psta_3946; 3-isopropylmalate/(R)-2-methylmalate dehydratase small subunit: Psta_3945.
4. D-erythro-3-Methylmalate => 2-Oxobutanoate. 2-Oxobutanoate + CO2 + NADH + H+ <=> D-erythro-3-Methylmalate + NAD+ (R00994, EC 1.1.1.85). Catalysed by 3-isopropylmalate dehydrogenase: Psta_2334.

Further reactions
- L-Threonine => 2-Oxobutanoate. L-Threonine <=> 2-Oxobutanoate + Ammonia (R00996, EC 4.3.1.19). Catalysed by threonine dehydratase: Psta_3034.
- L-Leucine <=> 4-Methyl-2-oxopentanoate. L-Leucine + 2-Oxoglutarate <=> 4-Methyl-2-oxopentanoate + L-Glutamate (R01090, EC 2.6.1.42). Catalysed by branched-chain amino acid aminotransferase: Psta_0643.

Compounds on the reference map, across all species
Pyruvate; Acetyl-CoA; 2-Oxobutanoate; L-Leucine; 3-Methyl-2-oxobutanoic acid; L-Valine; L-Threonine; 4-Methyl-2-oxopentanoate; L-Isoleucine; (S)-3-Methyl-2-oxopentanoic acid; 2-Methylmaleate; alpha-Isopropylmalate; (R)-2-Methylmalate; 2-Isopropylmaleate; 3-Hydroxy-3-methyl-2-oxobutanoic acid; (2S)-2-Isopropyl-3-oxosuccinate; (R)-2,3-Dihydroxy-3-methylbutanoate; (2R,3S)-3-Isopropylmalate; (S)-2-Aceto-2-hydroxybutanoate; (R)-2,3-Dihydroxy-3-methylpentanoate; (S)-2-Acetolactate; D-erythro-3-Methylmalate; (R)-3-Hydroxy-3-methyl-2-oxopentanoate

Modules complete in this genome
- Valine/isoleucine biosynthesis, pyruvate => valine / 2-oxobutanoate => isoleucine (M00019)
- Isoleucine biosynthesis, threonine => 2-oxobutanoate => isoleucine (M00570)
- Leucine biosynthesis, 2-oxoisovalerate => 2-oxoisocaproate (M00432)

Related pathways
- Glycine, serine and threonine metabolism; Valine, leucine and isoleucine degradation; Pyruvate metabolism
